XMP biosynthesis via de novo pathway in Phoenix dactylifera

Class: Purine metabolism. Proteins placed by automatic annotation (unreviewed entries).

Sub-pathway: XMP from IMP
Step 1 of 1: IMP dehydrogenase (EC 1.1.1.205). Genes: LOC103711771 (A0A8B7CCD1)
  IMP + NAD(+) + H2O = XMP + NADH + H(+) [RHEA:11708]
